# Protein modification > phosphorylation > CMGC protein kinase superfamily > protein kinase (MAPK)

Organism: Daucus carota
Source: MapMan bin assignment (PLAZA 5.0)

Genes assigned to this bin (10):
DCAR_008627, DCAR_015566, DCAR_017309, DCAR_017519, DCAR_018842, DCAR_018855, DCAR_022458, DCAR_023948, DCAR_025210, DCAR_027515

Identifier: 18.4.3.6
Parent bin: Protein modification > phosphorylation > CMGC protein kinase superfamily
